Target: Ctnnb1 (part 2 of 2)
Organism: Mus musculus (translated from human by orthology)
Identifier: Q02248
Protein name: Catenin beta-1

Regulation collected from pathway and interaction resources:
Ltc4s (Leukotriene C4 synthase) activates Ctnnb1 [SignaLink3; PMID 17875709, 23331499]
Nherf1 (Na(+)/H(+) exchange regulatory cofactor NHE-RF1) activates Ctnnb1 [HINT, HPRD, InnateDB, Wang; PMID 12830000, 17242191]
Notch1 (Neurogenic locus notch homolog protein 1) inhibits Ctnnb1 [HINT, Wang; PMID 19000719, 33189893]
Ntrk1 (High affinity nerve growth factor receptor) activates Ctnnb1 [PhosphoSite, REACH, SIGNOR, Sparser, iPTMnet; PMID 21970630, 22558232]
Pak6 (Serine/threonine-protein kinase PAK 6) inhibits Ctnnb1 [REACH, SIGNOR; PMID 28475121, 24352566]
Pin1 (Peptidyl-prolyl cis-trans isomerase NIMA-interacting 1) activates Ctnnb1 [CancerCellMap, Cui2007, HPRD, InnateDB, NetPath, SPIKE, Wang; PMID 11533658, 16713569]
Pin1rt1 activates Ctnnb1 [CancerCellMap, Cui2007, HPRD, InnateDB, NetPath, SPIKE, Wang; PMID 11533658, 16713569]
Pip5k1c (Phosphatidylinositol 4-phosphate 5-kinase type-1 gamma) acts on Ctnnb1 [ACSN; PMID 21303971, 21506126]
Plk1 (Serine/threonine-protein kinase PLK1) acts on Ctnnb1 [HPRD, PhosphoSite, REACH, RLIMS-P, SIGNOR, Sparser, iPTMnet; PMID 19001871, 34585824]
Ppp2ca (Serine/threonine-protein phosphatase 2A catalytic subunit alpha isoform) activates Ctnnb1 [CancerCellMap, SIGNOR, Wang; PMID 10644691, 19061640]
Prkcd (Protein kinase C delta type) inhibits Ctnnb1 [PhosphoSite, REACH, SIGNOR, Sparser, iPTMnet; PMID 25639486, 32723561]
Ptk7 (Inactive tyrosine-protein kinase 7) inhibits Ctnnb1 [Lit-BM-17, SIGNOR; PMID 21132015, 23151663]
Ptprz1 (Receptor-type tyrosine-protein phosphatase zeta) activates Ctnnb1 [HPRD, SIGNOR; PMID 10706604, 23100427]
Rabac1 (Prenylated Rab acceptor protein 1) inhibits Ctnnb1 [HINT, InnateDB, Wang; PMID 16930546, 23068607]
Ranbp3 activates Ctnnb1 [SignaLink3, Wang; PMID 16314428, 23331499]
Rara (Retinoic acid receptor alpha) activates (majority of sources) or inhibits Ctnnb1 [Cui2007, SignaLink3, Wang; PMID 10607566, 23331499]
Rps6ka5 (Ribosomal protein S6 kinase alpha-5) activates Ctnnb1 [REACH, SIGNOR, Sparser; PMID 27196759, 28245913]
Ruvbl1 (RuvB-like 1) acts on Ctnnb1 [CancerCellMap, HINT, HPRD, KEGG, SPIKE, Wang; PMID 9843967, 18087039]
Rxra (Retinoic acid receptor RXR-alpha) inhibits Ctnnb1 [BioGRID, HPRD, Lit-BM-17, SIGNOR; PMID 12771132, 25241761]
Sirt1 (NAD-dependent protein deacetylase sirtuin-1) activates (majority of sources) or inhibits Ctnnb1 [KEGG, REACH, SIGNOR; PMID 28583374, 27776347]
Smurf2 (E3 ubiquitin-protein ligase SMURF2) activates Ctnnb1 [SignaLink3; PMID 16950122, 23331499]
Sox4 (Transcription factor SOX-4) activates Ctnnb1 [SIGNOR, Wang; PMID 17875931, 24970928]
Ube2b (Ubiquitin-conjugating enzyme E2 B) acts on Ctnnb1 [ACSN, BioGRID, HINT; PMID 22705350, 18339854]
Vdr (Vitamin D3 receptor) activates Ctnnb1 [SignaLink3; PMID 11470825, 23331499]
Adnp (Activity-dependent neuroprotector homeobox protein) activates Ctnnb1 [SIGNOR; PMID 32533114]
Bdnf (Neurotrophic factor BDNF precursor form) activates Ctnnb1 [REACH, Wang; PMID 21903109]
Calm1 (Calmodulin-1) activates Ctnnb1 [KEGG, REACH; PMID 27438855]
Camk2b inhibits Ctnnb1 [SIGNOR, iPTMnet; PMID 24117889]
Carm1 (Histone-arginine methyltransferase CARM1) activates Ctnnb1 [CA1, Cui2007, Wang; PMID 11983685]
Casp3 (Caspase-3) inhibits (majority of sources) or activates Ctnnb1 [HPRD, SPIKE, Wang; PMID 9348292]
Cdh12 (Cadherin-12) activates Ctnnb1 [SIGNOR; PMID 21255999]
Cdh13 (Cadherin-13) activates Ctnnb1 [SIGNOR; PMID 21255999]
Cdh17 (Cadherin-17) activates Ctnnb1 [SIGNOR; PMID 21255999]
Cdh18 activates Ctnnb1 [SIGNOR; PMID 21255999]
Cdh19 activates Ctnnb1 [SIGNOR; PMID 21255999]
Cdh20 (Cadherin-20) activates Ctnnb1 [SIGNOR; PMID 21255999]
Cdh22 (Cadherin-22) activates Ctnnb1 [SIGNOR; PMID 21255999]
Cdh23 (Cadherin-23) activates Ctnnb1 [SIGNOR; PMID 21255999]
Cdh4 (Cadherin-4) activates Ctnnb1 [SIGNOR; PMID 21255999]
Cdk6 (Cyclin-dependent kinase 6) inhibits (majority of sources) or activates Ctnnb1 [HPRD, HPRD-phos, InnateDB, NetPath, PhosphoSite, REACH, SIGNOR, SPIKE, Sparser, Wang, iPTMnet, phosphoELM; PMID 17208333]
Cdx2 (Homeobox protein CDX-2) inhibits Ctnnb1 [REACH, Wang; PMID 26910375]
Csk (Tyrosine-protein kinase CSK) acts on Ctnnb1 [dbPTM; PMID 11279024]
Csnk2b (Casein kinase II subunit beta) activates Ctnnb1 [HPRD, HPRD-phos, PhosphoSite, SIGNOR, Wang, iPTMnet, phosphoELM; PMID 12432063]
Dab2ip inhibits Ctnnb1 [SIGNOR; PMID 20080667]
Fancl (E3 ubiquitin-protein ligase FANCL) activates Ctnnb1 [SIGNOR; PMID 22653977]
Fhit (Bis(5'-adenosyl)-triphosphatase) inhibits Ctnnb1 [DIP, IntAct, SIGNOR; PMID 18077326]
Gnrhr (Gonadotropin-releasing hormone receptor) activates Ctnnb1 [SPIKE; PMID 17717075]
Hipk2 (Homeodomain-interacting protein kinase 2) acts on Ctnnb1 [REACH, RLIMS-P, Sparser, iPTMnet; PMID 20307497]
Irf2bpl (Probable E3 ubiquitin-protein ligase IRF2BPL) inhibits Ctnnb1 [SIGNOR; PMID 29374064]
Kat2b (Histone acetyltransferase KAT2B) acts on Ctnnb1 [ACSN, iPTMnet; PMID 18987336]
Kdr (Vascular endothelial growth factor receptor 2) acts on Ctnnb1 [HPRD, PhosphoPoint; PMID 12920240]
Lzts2 (Leucine zipper putative tumor suppressor 2) inhibits Ctnnb1 [InnateDB, KEGG; PMID 17000760]
Maml1 (Mastermind-like protein 1) activates Ctnnb1 [SIGNOR; PMID 17875709]
Mapk12 (Mitogen-activated protein kinase 12) acts on Ctnnb1 [PhosphoSite, Sparser, iPTMnet; PMID 32895507]
Nkd1 (Protein naked cuticle homolog 1) inhibits Ctnnb1 [SPIKE; PMID 21490931]
Nlk (Serine/threonine-protein kinase NLK) inhibits Ctnnb1 [CancerCellMap, NetPath, Wang; PMID 12556497]
Prkn (E3 ubiquitin-protein ligase parkin) activates Ctnnb1 [SPIKE; PMID 20418918]
Ptpn14 (Tyrosine-protein phosphatase non-receptor type 14) acts on Ctnnb1 [DEPOD, HPRD; PMID 12808048]
Ptpn23 (Tyrosine-protein phosphatase non-receptor type 23) acts on Ctnnb1 [DEPOD; PMID 21724833]
Ptprb (Receptor-type tyrosine-protein phosphatase beta) activates Ctnnb1 [KEGG, SPIKE, Wang; PMID 19167335]
Ptprk (Receptor-type tyrosine-protein phosphatase kappa) acts on Ctnnb1 [DEPOD, HPRD; PMID 8663237]
Ret (Proto-oncogene tyrosine-protein kinase receptor Ret) acts on Ctnnb1 [REACH, iPTMnet; PMID 25970250]
Sox3 inhibits Ctnnb1 [SIGNOR; PMID 10549281]
Sox6 (Transcription factor SOX-6) inhibits Ctnnb1 [SIGNOR; PMID 26893351]
Tgfbr1 (TGF-beta receptor type-1) acts on Ctnnb1 [HPRD, PhosphoPoint; PMID 12000714]
Tgfbr2 (TGF-beta receptor type-2) acts on Ctnnb1 [CancerCellMap, HPRD, NetPath, PhosphoPoint, SPIKE, Wang; PMID 12000714]
Tle5 (TLE family member 5) activates Ctnnb1 [SPIKE, Wang; PMID 20676368]
Trim33 inhibits Ctnnb1 [SIGNOR; PMID 25639486]
Signalling regulators without a cited paper, each activates Ctnnb1: Adam10, Bcl2, Cbll1, Cdk1, Crip1, Dkk1, Dkk2, Dkk3, Ilk, Kremen2, Mmp3, Mmp7, Ntrk2, Prkx, Ran, Rap1a, Rap1b, Snai2, Tff1, Tff2, Tff3, Vwce [Wang]; Psmb6 [Cui2007, Wang]; Rock1, Rock2 [KEGG-MEDICUS]
Signalling regulators without a cited paper, each inhibits Ctnnb1: Aph1a, Aph1b, Aph1c, Cdc42, Cdx1, Cited1, Dvl2, E2f1, Frat1, Frat2, Ncstn, Peg12, Ppp2r5d, Psenen, Tbl1xr1, Vhl [Wang]; Insr [SPIKE]; Ncoa1, Sar1a, Slk, Synm [KEGG]; Sufu [Cui2007, Wang]
Signalling regulators without a cited paper, each acts on Ctnnb1: Camk2a [HPRD, PhosphoSite, iPTMnet, phosphoELM]; Map3k2 [PhosphoSite]; Sgk1 [PhosphoPoint]; Ttbk1, Ttbk2, Vrk1, Vrk2, Vrk3 [HPRD, PhosphoSite, phosphoELM]
Tp53 (Cellular tumor antigen p53) represses transcription of Ctnnb1 [ExTRI, GEREDB, PAZAR, RegNetwork, TFactS, TRED, TRRUST, DoRothEA confidence A; PMID 11564862, 18245266, 18372914, 18758483, 19411072, 20064927, 20697347, 20729811, 21691299, 24473123]
Ar (Androgen receptor) induces transcription of Ctnnb1 [GEREDB, HTRIdb, SIGNOR, TRRUST, DoRothEA confidence D; PMID 11916967, 18535113, 18673534, 20610535]
Tcf7l2 induces transcription of Ctnnb1 [NTNU.Curated, TFactS, TRRUST, DoRothEA confidence A; PMID 14706452, 19347947, 24214913, 24317174]
E2f1 (Transcription factor E2F1) represses transcription of Ctnnb1 [ExTRI, NTNU.Curated; PMID 14706452, 18794899]
Lef1 (Lymphoid enhancer-binding factor 1) induces transcription of Ctnnb1 [ExTRI, NTNU.Curated, RegNetwork, TRED, TRRUST, DoRothEA confidence A; PMID 11326276, 19360103]
Smad3 (SMAD family member 3) induces transcription of Ctnnb1 [ExTRI, GEREDB, NTNU.Curated, RegNetwork, TRED, DoRothEA confidence D; PMID 14706452, 16484320]
Smad7 (SMAD family member 7) induces transcription of Ctnnb1 [TFactS; PMID 1568439, 15684397]
Sox17 represses transcription of Ctnnb1 [ExTRI, GEREDB, NTNU.Curated; PMID 19301122, 21957254]
Znf24 (Zinc finger protein 24) induces transcription of Ctnnb1 [ExTRI, NTNU.Curated, TRRUST, DoRothEA confidence D; PMID 22213192, 24224020]
Bcl11b (B-cell lymphoma/leukemia 11B) represses transcription of Ctnnb1 [ExTRI, NTNU.Curated; PMID 20384631]
Creb1 (Cyclic AMP-responsive element-binding protein 1) induces transcription of Ctnnb1 [SIGNOR; PMID 10775268]
Ctnnb1 (Catenin beta-1) represses transcription of Ctnnb1 [TFactS; PMID 16959035]
Egr1 (Early growth response protein 1) induces transcription of Ctnnb1 [ExTRI, NTNU.Curated, PAZAR, RegNetwork, TRED, DoRothEA confidence A; PMID 18798221]
Esr1 (Estrogen receptor) represses transcription of Ctnnb1 [PAZAR, TRRUST, DoRothEA confidence A; PMID 16628468]
Foxp3 (Forkhead box protein P3) regulates transcription of Ctnnb1 [HTRIdb; PMID 20554955]
Gli3 (Transcription activator GLI3) induces transcription of Ctnnb1 [Pavlidis2021; PMID 21452227]
Hnf4a (Hepatocyte nuclear factor 4-alpha) induces transcription of Ctnnb1 [ExTRI, NTNU.Curated, PAZAR, DoRothEA confidence D; PMID 24214913]
Jun (Transcription factor Jun) induces transcription of Ctnnb1 [NTNU.Curated, TFactS, DoRothEA confidence D; PMID 14706452]
Klf4 (Krueppel-like factor 4) induces transcription of Ctnnb1 [ExTRI, NTNU.Curated; PMID 23451207]
Myh9 (Myosin-9) induces transcription of Ctnnb1 [SIGNOR; PMID 32685004]
Nelfcd (Negative elongation factor D) represses transcription of Ctnnb1 [TRRUST; PMID 20735431]
Nkx2-5 (Homeobox protein Nkx-2.5) represses transcription of Ctnnb1 [SIGNOR, TRRUST, DoRothEA confidence D; PMID 19479054]
Nr2f2 (COUP transcription factor 2) induces transcription of Ctnnb1 [ExTRI, NTNU.Curated; PMID 22292058]
Pax5 (Paired box protein Pax-5) induces transcription of Ctnnb1 [ExTRI, NTNU.Curated; PMID 14706452]
Rxrb (Retinoic acid receptor RXR-beta) represses transcription of Ctnnb1 [ExTRI, NTNU.Curated; PMID 20844001]
Sirt1 (NAD-dependent protein deacetylase sirtuin-1) represses transcription of Ctnnb1 [TRRUST; PMID 22245592]
Snai2 (Zinc finger protein SNAI2) represses transcription of Ctnnb1 [ExTRI, NTNU.Curated; PMID 23160379]
Sox2 induces transcription of Ctnnb1 [ExTRI, NTNU.Curated; PMID 23545177]
Sox6 (Transcription factor SOX-6) represses transcription of Ctnnb1 [TRRUST, DoRothEA confidence D; PMID 21084391]
Sox9 (Transcription factor SOX-9) represses transcription of Ctnnb1 [ExTRI, NTNU.Curated; PMID 22523547]
Thra (Thyroid hormone receptor alpha) induces transcription of Ctnnb1 [ExTRI, GEREDB, KEGG, NTNU.Curated; PMID 16581794]
Thrb (Thyroid hormone receptor beta) represses transcription of Ctnnb1 [ExTRI, KEGG, NTNU.Curated; PMID 20844001]
Tp63 (Tumor protein 63) induces transcription of Ctnnb1 [ExTRI, NTNU.Curated; PMID 23837456]
Zeb1 (Zinc finger E-box-binding homeobox 1) represses transcription of Ctnnb1 [ExTRI, NTNU.Curated; PMID 23160379]
Zic1 (Zinc finger protein ZIC 1) induces transcription of Ctnnb1 [ExTRI, NTNU.Curated; PMID 14706452]
Phosphorylation at Ser29 by Csnk2a2 [HPRD, PhosphoSite, SIGNOR; PMID 12432063]; Csnk2a1 [HPRD, KEA, PhosphoSite, SIGNOR; PMID 12432063]; Csnk2b [HPRD, KEA, PhosphoSite, SIGNOR; PMID 12432063]; Gsk3b [PhosphoSite]
Phosphorylation at Tyr30 by Jak3 [PhosphoSite, REACH, SIGNOR, Sparser; PMID 28821617]
Phosphorylation at Ser33 by Gsk3b [BEL-Large-Corpus, HPRD, KEA, PhosphoSite, REACH, RLIMS-P, SIGNOR, Sparser, phosphoELM; PMID 11818547, 12000790, 12114015, 12051714, 11955436, 12957350, 16039586, 16293724, 16520547, 18070361, 18644116, 19060929, 19223551, 19303846, 19565571, 19631635, 19675674, 19711366, 20137080, 20215423, 20302655, 21035499, 21329734, 21562161, 21986938, 22074601, 22640743, 23056571, 23076981, 23151663, 23243000, 23552738, 23778311, 24931005, 24975844, 25136145, 25352148, 25360740, 25366337, 25482131, 25546293, 25644994, 26014148, 26189775, 26373837, 26453498, 26606677, 26892600, 26905812, 26910375, 27068260, 27158593, 27281614, 27462866, 27471566, 27672271, 27683053, 28183999, 28220106, 28337019, 28430641, 28529629, 28697793, 28790389, 28977889, 29024409, 29183346, 29805709, 29968965, 30143633, 30271168, 30279527, 30404206, 30605343, 30968157, 32474680, 32575075, 32695004, 32814878, 33052244, 33518533, 33918146, 34240584]; Apc [REACH, SIGNOR, Sparser; PMID 19631635, 27768599, 11955436, 16293724, 19303846]; Axin1 [REACH, SIGNOR, Sparser; PMID 19631635, 27768599, 11955436, 16293724, 19303846]; Gsk3a [HPRD, KEA, PhosphoSite, phosphoELM; PMID 11818547, 12000790, 12051714, 12114015]; Prkca [REACH, SIGNOR; PMID 23071615, 25058461, 32294900]; Nek2 [REACH, SIGNOR; PMID 30968157]; Prkca [SIGNOR; PMID 25058461]; Chuk [HPRD, PhosphoSite, phosphoELM]; Mapk8 [HPRD, PhosphoSite, phosphoELM]
Phosphorylation at Ser37 by Gsk3b [HPRD, KEA, PhosphoSite, REACH, RLIMS-P, SIGNOR, Sparser, phosphoELM; PMID 11818547, 12000790, 12114015, 12051714, 11955436, 11967263, 12957350, 16039586, 16293724, 18070361, 18221734, 18644116, 19223551, 19303846, 19667122, 19711366, 20137080, 20215423, 20302655, 20688898, 21035499, 21329734, 21562161, 22074601, 23056571, 23076981, 23552738, 23778311, 24931005, 25136145, 25352148, 25366337, 25482131, 25639486, 25644994, 26014148, 26189775, 26373837, 26453498, 26892600, 26905812, 26910375, 27068260, 27098453, 27158593, 27281614, 27462866, 27507058, 27672271, 27683053, 27773936, 28430641, 28529629, 28549350, 28697793, 29183346, 29387014, 29455668, 29805709, 29968965, 30143633, 30271168, 30279527, 30404206, 30605343, 30968157, 32474680, 32575075, 32695004, 32814878, 33052244, 33918146]; Apc [REACH, SIGNOR, Sparser; PMID 26910375, 27768599, 11955436, 16293724, 19303846]; Axin1 [REACH, SIGNOR, Sparser; PMID 26910375, 27768599, 11955436, 16293724, 19303846]; Gsk3a [HPRD, KEA, PhosphoSite, phosphoELM; PMID 11818547, 12000790, 12051714, 12114015]; Prkca [REACH, SIGNOR; PMID 23071615, 25058461]; Nek2 [REACH, SIGNOR; PMID 30968157]; Prkca [SIGNOR; PMID 25058461]; Mapk8 [HPRD, PhosphoSite, REACH, phosphoELM; PMID 22369945]; Chuk [HPRD, PhosphoSite, phosphoELM]
Phosphorylation at Thr41 by Gsk3b [BEL-Large-Corpus, HPRD, KEA, PhosphoSite, REACH, RLIMS-P, SIGNOR, Sparser, phosphoELM; PMID 11818547, 12000790, 12051714, 12114015, 11955436, 12957350, 16039586, 16293724, 16520547, 18070361, 19223551, 19303846, 19631635, 19711366, 20137080, 20140245, 20215423, 20302655, 20688898, 21329734, 21562161, 22074601, 22415718, 22662165, 23056571, 23076981, 23151663, 23552738, 23770025, 23778311, 24403311, 24913829, 24931005, 25136145, 25482131, 25546293, 25644994, 26189775, 26453498, 26892600, 26905812, 26910375, 27068260, 27098453, 27281614, 27462866, 28430641, 28529629, 30143633, 30279527, 30605343, 32474680, 32575075, 32695004, 32814878, 33052244, 33918146]; Apc [REACH, SIGNOR, Sparser; PMID 19631635, 27768599, 11955436, 19303846, 23151663]; Axin1 [REACH, SIGNOR, Sparser; PMID 19631635, 27768599, 11955436, 19303846, 23151663]; Gsk3a [HPRD, KEA, PhosphoSite, phosphoELM; PMID 11818547, 12000790, 12051714, 12114015]; Prkca [REACH, SIGNOR; PMID 25058461, 32294900]; Prkca [SIGNOR; PMID 25058461]; Mapk8 [HPRD, PhosphoSite, REACH, phosphoELM; PMID 22369945]; Csnk1e [PhosphoSite]; Chuk [HPRD, PhosphoSite, phosphoELM]
Phosphorylation at Ser45 by Csnk1a1 [HPRD, KEA, NCI-PID, PhosphoSite, REACH, RLIMS-P, SIGNOR, Sparser, phosphoELM; PMID 11955436, 12000790, 11818547, 12114015, 10023673, 10488109, 14966280, 19623618, 19711366, 20419129, 20561505, 20699366, 22025562, 22682247, 23076981, 23531534, 23687614, 23690993, 23744610, 23778311, 24038789, 24594309, 24648413, 24904820, 25500543, 25546293, 26189775, 26604501, 26862734, 27488834, 27672271, 27768599, 28430641, 29495399, 29793495, 30038030, 30146162, 31147959, 31547062, 31656861, 32041324, 32111827, 32659938, 32695004, 32824859, 33361109, 33619734, 33839689, 9312064, 9482734]; Gsk3b [KEA, PhosphoSite, REACH, RLIMS-P, Sparser; PMID 11818547, 11955436, 12000790, 12114015, 11967263, 12051714, 17053159, 20140245, 20688898, 22074601, 22640743, 23056571, 23721711, 23804296, 24501426, 25136145, 25352148, 26189775, 27158593, 27281614, 27672271, 28948000, 28977889, 29455668, 33490067]; Csnk1e [HPRD, KEA, NCI-PID, PhosphoSite, RLIMS-P, SIGNOR, phosphoELM; PMID 11818547, 11955436, 12000790, 12114015, 17570479, 10023673, 10488109, 12176352, 12417018, 14966280, 9312064, 9482734]; Csnk1d [HPRD, KEA, NCI-PID, PhosphoSite, SIGNOR, phosphoELM; PMID 11818547, 11955436, 12000790, 12114015, 10023673, 10488109, 14966280, 9312064, 9482734]; Csnk1g2 [HPRD, KEA, PhosphoSite, phosphoELM; PMID 11818547, 11955436, 12000790, 12114015]; Csnk1g1 [KEA; PMID 11818547, 11955436, 12000790, 12114015]; Csnk1g3 [KEA; PMID 11818547, 11955436, 12000790, 12114015]; Csnk1e [PhosphoSite, SIGNOR; PMID 12000790, 12176352]; Prkcz [PhosphoSite, SIGNOR; PMID 25660024]; Csnk1a1 [PhosphoSite, SIGNOR; PMID 20419129]; Ccnd1 [HPRD, KEA, PhosphoSite, REACH, SIGNOR, Sparser, phosphoELM; PMID 17208333]; Cdk6 [HPRD, KEA, PhosphoSite, REACH, SIGNOR, Sparser, phosphoELM; PMID 17208333]; Prkaca [HPRD, PhosphoSite, phosphoELM]; Chuk [HPRD, PhosphoSite, phosphoELM]; Ttbk2 [HPRD, PhosphoSite, phosphoELM]; Ttbk1 [HPRD, PhosphoSite, phosphoELM]; Vrk1 [HPRD, PhosphoSite, phosphoELM]; Vrk2 [HPRD, PhosphoSite, phosphoELM]; Vrk3 [HPRD, PhosphoSite, phosphoELM]
Phosphorylation at Ser47 by Csnk1d [PhosphoSite]
Acetylation at Lys49 by Crebbp [HPRD; PMID 11973335]
Phosphorylation at Ser60 by Plk1 [PhosphoSite, Sparser; PMID 34585824]
Phosphorylation at Tyr64 by Ptk6 [PhosphoSite, REACH, SIGNOR, Sparser, dbPTM; PMID 20026641]; Jak3 [PhosphoSite, REACH, SIGNOR, Sparser; PMID 28821617]
Dephosphorylation at Tyr86 by Ptpn6 [SIGNOR; PMID 20840866]
Phosphorylation at Tyr86 by Src [HPRD, KEA, NCI-PID, PhosphoSite, REACH, RLIMS-P, SIGNOR, Sparser, phosphoELM; PMID 10593980, 11279024, 11836526, 12571228, 14517306, 20840866, 25164010]; Csk [dbPTM; PMID 11279024]; Jak3 [SIGNOR; PMID 28821617]; Jak3 [PhosphoSite, REACH, SIGNOR, Sparser; PMID 28821617]; Abl1 [HPRD, PhosphoSite, phosphoELM]
Phosphorylation at Thr102 by Csnk2a2 [HPRD, KEA, PhosphoSite, SIGNOR, phosphoELM; PMID 12432063]; Csnk2a1 [HPRD, KEA, PhosphoSite, SIGNOR, phosphoELM; PMID 12432063]; Csnk2b [HPRD, KEA, PhosphoSite, SIGNOR, phosphoELM; PMID 12432063]
Phosphorylation at Thr112 by Prkd1 [HPRD, PhosphoSite, REACH, RLIMS-P, SIGNOR, Sparser, phosphoELM; PMID 19141652, 22511927, 26895471]; Csnk2a2 [HPRD, KEA, PhosphoSite, SIGNOR, phosphoELM; PMID 12432063]; Csnk2a1 [HPRD, KEA, PhosphoSite, RLIMS-P, SIGNOR, phosphoELM; PMID 12432063]; Csnk2b [HPRD, KEA, PhosphoSite, SIGNOR, phosphoELM; PMID 12432063]
Phosphorylation at Thr120 by Prkd1 [PhosphoSite, REACH, RLIMS-P, SIGNOR; PMID 19141652, 26895471, 29108267]; Gsk3b [PhosphoSite]
Phosphorylation at Tyr142 by Fyn [HPRD, KEA, PhosphoNetworks, PhosphoSite, REACH, SIGNOR, Sparser, dbPTM, phosphoELM; PMID 12640114, 19305742, 22264731, 22340496, 24511551, 25803041, 26509276, 33987980, 20026641]; Fer [HPRD, KEA, NCI-PID, PhosphoSite, REACH, SIGNOR, Sparser, phosphoELM; PMID 12640114, 14517306, 19047464, 19166962, 22264731, 22340496, 22605996, 24511551, 25803041]; Ptk2 [PhosphoSite, REACH, SIGNOR, Sparser; PMID 22264731, 26274564, 27292568, 28057793, 28067792, 30134553]; Ptk6 [HPRD, PhosphoSite, REACH, RLIMS-P, SIGNOR, Sparser, dbPTM, phosphoELM; PMID 20026641, 22264731, 23398121, 12640114]; Egfr [PhosphoSite, REACH, SIGNOR, Sparser; PMID 22558232, 33605517]; Fgfr3 [PhosphoSite, REACH, Sparser; PMID 22558232, 33605517]; Fgfr2 [PhosphoSite, REACH, Sparser; PMID 22558232, 33605517]; Ntrk1 [PhosphoSite, REACH, SIGNOR, Sparser; PMID 22558232]
Phosphorylation at Ser191 by Mapk9 [NCI-PID, PhosphoSite, REACH, SIGNOR, Sparser; PMID 18423204, 18604449, 22074626, 25639486, 30404206]; Cdk5 [HPRD, PhosphoSite, REACH, RLIMS-P, SIGNOR, Sparser, dbPTM; PMID 26509276, 17009320]; Mapk8 [PhosphoSite]
Phosphorylation at Ser246 by Cdk5 [PhosphoSite, REACH, RLIMS-P, SIGNOR, Sparser, dbPTM; PMID 26509276, 17009320]
Phosphorylation at Tyr331 by Ptk6 [PhosphoSite, REACH, SIGNOR, Sparser, dbPTM; PMID 20026641]
Phosphorylation at Thr332 by Camk2b [SIGNOR; PMID 24117889]; Camk2a [PhosphoSite]
Phosphorylation at Tyr333 by Src [PhosphoSite, REACH, SIGNOR, Sparser; PMID 22056988, 22200182, 22515442, 24508027, 25041845]; Ptk6 [PhosphoSite, REACH, SIGNOR, Sparser; PMID 20026641]
Phosphorylation at Thr393 by Csnk2a2 [HPRD, KEA, PhosphoSite, SIGNOR, phosphoELM; PMID 12700239]; Csnk2a1 [HPRD, KEA, PhosphoSite, SIGNOR, phosphoELM; PMID 12700239]
Phosphorylation at Thr472 by Camk2b [SIGNOR; PMID 24117889]; Camk2a [PhosphoSite]
Phosphorylation at Tyr489 by Abl1 [BEL-Large-Corpus, PhosphoSite, RLIMS-P, Sparser; PMID 16099633, 17618275, 20840866]
Phosphorylation at Ser552 by Akt1 [HPRD, PhosphoSite, REACH, SIGNOR, Sparser, phosphoELM; PMID 17287208, 20858269, 21402455, 25210120, 30918250, 32272583, 32860047, 33303690]; Rps6ka5 [REACH, SIGNOR, Sparser; PMID 27196759, 28245913]; Prkcz [SIGNOR; PMID 25660024]; Aurka [SIGNOR, Sparser; PMID 25217103]; Akt2 [SIGNOR; PMID 17287208]; Prkaca [HPRD, PhosphoSite, SIGNOR, phosphoELM; PMID 16476742]; Camk2b [SIGNOR; PMID 24117889]; Pak1 [PhosphoSite, REACH; PMID 26700621]; Camk2a [HPRD, PhosphoSite, phosphoELM]
Phosphorylation at Ser605 by Mapk9 [PhosphoSite, REACH, SIGNOR, Sparser; PMID 18423204, 18604449, 22074626, 25639486, 30404206, 32299434]; Mapk12 [PhosphoSite, Sparser; PMID 32895507]; Mapk8 [PhosphoSite]
Dephosphorylation at Tyr654 by Ptpn6 [SIGNOR; PMID 20840866]
Phosphorylation at Tyr654 by Src [HPRD, KEA, NCI-PID, PhosphoSite, REACH, RLIMS-P, SIGNOR, Sparser, phosphoELM; PMID 10593980, 11279024, 11836526, 12408824, 12571228, 16831887, 20840866, 21195420, 21823612, 21903109, 22247700, 22264731, 22605996, 23640056, 23824743, 24816560, 25164010, 25500543, 25850673, 26453937, 26918136, 27177845, 27182643, 27203386, 27782880, 27824116, 28821617, 29125798, 29658569, 30177619, 30338037, 31829231, 32231574, 32848211, 33503805]; Egfr [BEL-Large-Corpus, HPRD, PhosphoSite, REACH, SIGNOR, Sparser, phosphoELM; PMID 16099633, 20858269, 21532887, 21903109, 22247700, 22480520, 24816560, 25164010, 26509276, 28035485, 29125798, 32346535]; Erbb2 [HPRD, PhosphoSite, REACH, SIGNOR, Sparser, phosphoELM; PMID 23576562, 26509276]; Csk [dbPTM; PMID 11279024]; Abl1 [HPRD, PhosphoSite, RLIMS-P, phosphoELM; PMID 24465953]
Polyubiquitination at Lys666 by Apc [SIGNOR; PMID 20181957]; Tbl1x [SIGNOR; PMID 20181957]; Skp1 [SIGNOR; PMID 20181957]; Puf60 [SIGNOR; PMID 20181957]; Siah1a [SIGNOR; PMID 20181957]
Polyubiquitination at Lys671 by Apc [SIGNOR; PMID 20181957]; Tbl1x [SIGNOR; PMID 20181957]; Skp1 [SIGNOR; PMID 20181957]; Puf60 [SIGNOR; PMID 20181957]; Siah1a [SIGNOR; PMID 20181957]
Phosphorylation at Ser675 by Pak1 [PhosphoSite, REACH, SIGNOR, Sparser; PMID 21822311, 23162742, 23543898, 25225063, 25472536, 25639486, 26547035, 27713506, 27910850, 28007610, 28423670, 31557964, 33171657, 33582796, 33796531, 33914026]; Pak4 [HPRD, PhosphoSite, REACH, SIGNOR, Sparser, phosphoELM; PMID 22173096, 23543898, 25335797, 25560280, 26068882, 28007610, 29207896, 29330094, 29399291, 30755582, 30897078, 33914026]; Prkcz [SIGNOR; PMID 25660024]; Aurka [SIGNOR, Sparser; PMID 25217103]; Pak1 [SIGNOR; PMID 21822311]; Prkaca [HPRD, PhosphoSite, SIGNOR, phosphoELM; PMID 16476742]; Map3k2 [PhosphoSite]; Map3k2 [PhosphoSite]
Phosphorylation at Ser715 by Prkcd [PhosphoSite, REACH, SIGNOR, Sparser; PMID 25639486, 32723561]
Phosphorylation at Ser718 by Plk1 [PhosphoSite, REACH, RLIMS-P, SIGNOR, Sparser; PMID 19001871]
Binding partners, no direction known: Actn4 [IntAct, Lit-BM-17; PMID 16204054, 25241761]; Ajap1 [HPRD, InnateDB; PMID 14595118]; Ca9 [BioGRID, HPRD; PMID 14567991]; Cacybp [BioGRID, Lit-BM-17; PMID 35184390, 11389839, 21466614, 25241761]; Cdk5r1 [HINT, HPRD; PMID 10753743, 11168528]; Cryab [BioGRID, HINT, IntAct; PMID 31638302, 22158051, 32814053]; Ctbp1 [Cui2007, HINT, InnateDB, Wang; PMID 15525529, 31041561]; Ctnna1 [BioGRID, CA1, Cui2007, DIP, HINT, HPRD, InnateDB, IntAct, KEGG, SPIKE, Wang; PMID 7706414, 9512503, 12640114, 17098867, 24509793, 7954478, 14993280, 15294866, 15492215, 16184169, 17052462, 19941816, 26496610, 33961781, 35271311, 9110993, 16219695]; Ctnna2 [HINT, IntAct, Wang; PMID 17679699, 33961781, 36950384]; Ctnnb1 [CancerCellMap, HINT, InnateDB, NetPath; PMID 8892228, 11136974, 11713476, 15327769, 15492215, 17052462, 22353711, 11955446, 12556497, 12799378, 15371335, 15684397, 19244247, 8120095, 8628279, 8638126, 9065403, 9488439]; Ctnnd1 [HINT, Wang; PMID 33961781, 35271311]; Ddx25 [KEGG]; Elavl1 [HINT, InnateDB; PMID 17040897, 22544606]; Erbin [InnateDB, SPIKE; PMID 15123239, 12047349]; Fhl2 [CancerCellMap, HPRD, Lit-BM-17, SPIKE; PMID 12466281, 16713569]; Fus [InnateDB, Lit-BM-17; PMID 16230076]; Glis2 [DOMINO, HPRD, Lit-BM-17, SPIKE; PMID 17289029]; Hdac1 [BioGRID, HINT, InnateDB, SPIKE; PMID 19166851, 10958684]; Htt [IntAct, Lit-BM-17; PMID 17500595, 32814053, 20531388]; Jup [CancerCellMap, IntAct, Lit-BM-17, NetPath, Wang; PMID 8628279, 25241761, 11712088, 26496610, 9535896, 8120095]; Leo1 [HPRD, SPIKE; PMID 16630820, 17145710, 17599057]; Magi1 [HPRD, Lit-BM-17; PMID 10772923]; Mllt10 [DIP, HINT, IntAct; PMID 21103407, 20203130]; Ncoa2 [HPRD, SPIKE; PMID 12588987]; Ndrg1 [HPRD, SPIKE; PMID 17220478, 17145710]; Neurl2 [HINT, HPRD; PMID 14960280, 35551201]; Nfkb1 [HINT, HPRD, InnateDB, IntAct, Lit-BM-17, SPIKE; PMID 15829968, 19358846, 17704137, 25241761]; Nr5a1 [CancerCellMap, HPRD, Lit-BM-17; PMID 12554773]; Nr5a2 [DIP, HINT, IntAct; PMID 22187462]; Pard3 [Lit-BM-17, SPIKE; PMID 17057644, 25241761]
Binding partners, no direction known: Pecam1 [HPRD, KEGG, Lit-BM-17, Wang; PMID 10801826, 25241761]; Ppm1a [HPRD, MPPI; PMID 10644691]; Psen2 [HPRD, MPPI; PMID 10037471]; Ptprc [HINT, IntAct, SPIKE; PMID 12370829, 19167335]; Rb1cc1 [ARN, Lit-BM-17; PMID 22751121]; Rela [HINT, InnateDB; PMID 22328140, 23273993, 24072822, 23785285]; Runx3 [IntAct, SPIKE; PMID 18772112]; Ruvbl2 [HINT, HPRD, InnateDB; PMID 11080158, 15829968]; Sall1 [CancerCellMap, HPRD; PMID 15158448]; Satb1 [DIP, IntAct, Lit-BM-17; PMID 20126258]; Skp1 [CancerCellMap, HINT, IntAct, Lit-BM-17, SPIKE, Wang; PMID 10023660, 10228155, 12820959, 18805092, 20181957, 25241761, 11389839, 21466614, 17145710]; Smad2 [CancerCellMap, HPRD, InnateDB, SPIKE, Wang; PMID 12000714, 18952601]; Smad3 [BioGRID, HPRD, NetPath, SPIKE, Wang; PMID 22241478, 12000714]; Smad4 [CancerCellMap, HPRD, NetPath, SPIKE, Wang; PMID 12000714, 15292219]; Sox1 [CancerCellMap, HPRD, NetPath; PMID 15110721]; Spn [HPRD, InnateDB; PMID 15003504]; Tax1bp3 [BioGRID, HINT, HPRD, IntAct; PMID 18835279, 12874278, 33961781, 20211142]; Top2a [Lit-BM-17, SPIKE; PMID 16230076, 17983804]; Tshz1 [Cui2007, Wang]; Vcl [HINT, InnateDB, SPIKE; PMID 36950384, 9405455]; Wwtr1 [HINT, IntAct; PMID 22234184, 23245942]; Zfyve9 [HPRD, SPIKE; PMID 15231748]